One subsystem of EMBL GEMs Agrococcus jejuensis DSM 22002, a genome-scale metabolic model of Agrococcus jejuensis DSM 22002: 3 reactions and 2 genes.
The model file names no subsystems; reactions are grouped by the subsystem or pathway that their identifiers have in BiGG, VMH, KEGG or MetaCyc, so a group may be only a fragment of its pathway.

- 2 Undecaprenyl-diphospho-N-acetylmuramoyl-(N-acetylglucosamine)-L-ala-D-glu-meso-2,6-diaminopimeloyl-D-ala-D-ala [cytosol] → 2 H+ [cytosol] + 2 Undecaprenyl diphosphate [cytosol] + Two linked disacharide pentapeptide murein units (uncrosslinked, middle of chain) [periplasm]. Murein polymerizing transglycosylase, encoded by WP_092504053.1 or WP_092505213.1.
- Two linked disacharide pentapeptide murein units (uncrosslinked, middle of chain) → D-Alanyl-D-alanine + Two disacharide linked murein units, pentapeptide corsslinked tripeptide (A2pm->A2pm) (middle of chain) in the periplasm. Murein crosslinking transpeptidase 1B:(A2pm->A2pm) (periplasm), encoded by WP_092504053.1 or WP_092505213.1.
- H2O + Two disacharide linked murein units, pentapeptide corsslinked tripeptide (A2pm->A2pm) (middle of chain) → D-Alanyl-D-alanine + Two disacharide linked murein units, tripeptide crosslinked tripeptide (A2pm->A2pm) (middle of chain) in the periplasm. Murein L,D-carboxypeptidase (murein5px3p) (periplasm) (EC 3.4.17.13), no gene assigned.

Subsystem: Murein Biosynthesis